Fatty Acid Metabolism in Bacillus anthracis str Sterne
Subsystem of EMBL GEMs Bacillus anthracis str Sterne, a genome-scale metabolic model of Bacillus anthracis str Sterne. It holds 5 reactions.
The model file names no subsystems; reactions are grouped by the subsystem or pathway that their identifiers have in BiGG, VMH, KEGG or MetaCyc, so a group may be only a fragment of its pathway.

reaction | equation | compartment | EC | gene rule | PMID
FAO10 | ATP + 9 CoA + 7 FAD + 8 H2O + 8 NAD+ + Octadecenoate (n-C18:1) => 9 Acetyl-CoA + AMP + 7 FADH2 + 8 H+ + 8 NADH + Diphosphate | cytosol | - | - | -
FAO11 | ATP + 8 CoA + 6 FAD + 7 H2O + Hexadecenoate (n-C16:1) + 7 NAD+ => 8 Acetyl-CoA + AMP + 6 FADH2 + 7 H+ + 7 NADH + Diphosphate | cytosol | - | - | -
FAO2: Fatty acid oxidation (n-C16:0) | ATP + 8 CoA + 7 FAD + 7 H2O + Hexadecanoate (n-C16:0) + 7 NAD+ => 8 Acetyl-CoA + AMP + 7 FADH2 + 7 H+ + 7 NADH + Diphosphate | cytosol | - | - | -
FAO3: Fatty acid oxidation (octadecanoate) | ATP + 9 CoA + 8 FAD + 8 H2O + 8 NAD+ + Octadecanoate (n-C18:0) => 9 Acetyl-CoA + AMP + 8 FADH2 + 8 H+ + 8 NADH + Diphosphate | cytosol | - | - | -
PLCD | H2O + Phosphatidyl 1D myo inositol => 1,2-Diacyl-sn-glycerol (dihexadecanoyl, n-C16:0) + H+ + 1D-myo-Inositol 1-phosphate | cytosol | - | - | -